Adherens junction - Anolis carolinensis (green anole)
KEGG pathway acs04520
Organism: Anolis carolinensis (green anole) (Eukaryotes > Animals > Reptiles > Squamata)
Derived from the reference map by orthology, which does not show that the pathway is active here.
Class: Cellular Processes > Cellular community - eukaryotes

[Interactions and regulation (reference wiring, genes placed by orthology)]
* nectin1 group (nectin1, pvrl2, nectin2, nectin3) binds nectin1 group.
* nectin1 group activates pard3.
* nectin1 group acts indirectly on src.
* src activates farp2 by phosphorylation.
* src acts indirectly on rac1/rac2/rac3.
* farp2 activates cdc42.
* cdc42 activates wasl/103277938 [WASL], was and iqgap1.
* cdc42 acts indirectly on rac1/rac2/rac3.
* wasl/103277938 [WASL] activates actb group (actb, actg1, 100567488 [ACTB_G1], 100568076 [ACTB_G1]).
* actb group binds actn1/actn4, vcl, tjp1 and ctnna2/ctnna3/ctnna1.
* actn1/actn4 binds lmo7 and ssx2ip/103277727 [SSX2IP].
* lmo7 binds afdn.
* afdn binds nectin1 group.
* afdn activates actb group.
* ssx2ip/103277727 [SSX2IP] binds afdn.
* ctnna2/ctnna3/ctnna1 binds actn1/actn4, vcl and ctnnb1.
* vcl binds sorbs1.
* sorbs1 binds afdn.
* was activates actb group.
* iqgap1 activates actb group.
* rac1/rac2/rac3 activates iqgap1 and the complex of wasf2 group (wasf2, wasf1, wasf3, 100564556 [WASF3]) + baiap2/100560478 [BAIAP2].
* The complex of wasf2 group + baiap2/100560478 [BAIAP2] activates actb group.
* ctnnd1 activates rac1 group (rac1, cdc42, rac2, rac3).
* rac1 group inhibits iqgap1.
* acp1 activates ctnnb1 by dephosphorylation.
* ptprm activates ctnnb1 and ctnnd1 by dephosphorylation.
* cdh1 binds cdh1 and ctnnb1.
* csnk2a1 group (csnk2a1, csnk2a2, csnk2b, 100566597 [CSNK2A]) activates ctnnb1 by phosphorylation.
* rhoa/100552508 [RHOA] activates actb group.
* ptprb activates ctnnb1 by dephosphorylation.
* ptprf activates ctnnb1 by dephosphorylation.
* ptpn1 activates ctnnb1 by dephosphorylation.
* ptpn6/100560131 [PTPN6] activates ctnnd1 by dephosphorylation.
* ptprj activates ctnnd1 by dephosphorylation.
* ctnnd1 inhibits rhoa/100552508 [RHOA].
* tcf7 group (tcf7, tcf7l1, tcf7l2, lef1, 100563899 [TCF7L2]) binds ctnnb1.
* igf1r inhibits ctnnb1 by phosphorylation.
* ctnnb1 activates ctnnb1.
* cdh1 dissociates from cdh1 and ctnnb1.
* iqgap1 inhibits ctnnb1.
* src inhibits ctnnb1 by phosphorylation.
* yes1 inhibits ctnnd1 by phosphorylation.
* yes1 activates fyn and fer by phosphorylation.
* fer inhibits ctnnb1 and ctnnd1 by phosphorylation.
* fyn inhibits ctnnb1 and ctnnd1 by phosphorylation.
* ctnna2/ctnna3/ctnna1 dissociates from ctnnb1 and actb group.
* ctnna2/ctnna3/ctnna1 binds tjp1 and afdn.
* actb group binds afdn.
* cdh5 binds cdh5.
* cdh5 binds ctnnb1.
* ctnnb1 binds ccm2.
* ccm2 binds pdcd10 and smurf2/smurf1.
* smurf2/smurf1 inhibits rhoa/100552508 [RHOA] by ubiquitination.
* rhoa/100552508 [RHOA] activates rock1/rock2.
* rock1/rock2 activates myl2 group (myl2, myl5, myl7, myl9, myl10, myl12b, myl11) by phosphorylation.
* met inhibits ctnnd1 and ctnnb1 by phosphorylation.
* egfr/erbb2 inhibits ctnnd1 and ctnnb1 by phosphorylation.
* egfr/erbb2 acts indirectly on mapk1/mapk3.
* mapk1/mapk3 acts indirectly on snai2.
* fgfr1 acts indirectly on snai1.
* tgfbr2/tgfbr1/100556560 [TGFBR2] acts indirectly on snai1 and smad4.
* heg1 binds krit1.
* krit1 binds ccm2 and rap1a/rap1b.
* rap1a/rap1b binds radil.
* arhgap29 inhibits rhoa/100552508 [RHOA].
* map3k7 activates nlk/100567618 [NLK] by phosphorylation.

[Genes]
* ctnnb1 (100566951): catenin beta 1 [K02105]
* tcf7 (100554608): transcription factor 7 (T-cell specific, HMG-box) [K02620]
* csnk2a1 (100564077): casein kinase 2 alpha 1 [K03097; EC 2.7.11.1]
* 100566597: casein kinase II subunit alpha [K03097; EC 2.7.11.1]
* csnk2a2 (100566912): casein kinase 2 alpha 2 [K03097; EC 2.7.11.1]
* csnk2b (100566091): casein kinase 2 beta [K03115]
* pard3 (100561891): partitioning defective protein 3 [K04237]
* rap1a (100556443): RAP1A, member of RAS oncogene family [K04353]
* egfr (100562231): epidermal growth factor receptor [K04361; EC 2.7.10.1]
* fgfr1 (100559018): fibroblast growth factor receptor 1 [K04362; EC 2.7.10.1]
* mapk1 (100555877): mitogen-activated protein kinase 1 [K04371; EC 2.7.11.24]
* mapk3 (100566699): mitogen-activated protein kinase 3 [K04371; EC 2.7.11.24]
* tgfbr2 (100552899): transforming growth factor beta receptor 2 [K04388; EC 2.7.11.30]
* 100556560: TGF-beta receptor type-2 [K04388; EC 2.7.11.30]
* rac1 (100561917): ras-related C3 botulinum toxin substrate 1 (rho family, small GTP binding protein Rac1) [K04392]
* cdc42 (103282300): cell division control protein 42 homolog [K04393]
* cdc42 (107983928): cell division control protein 42 homolog [K04393]
* map3k7 (100554725): mitogen-activated protein kinase kinase kinase 7 [K04427; EC 2.7.11.25]
* nlk (100560802): nemo like kinase [K04468; EC 2.7.11.24]
* 100567618: serine/threonine-protein kinase NLK2 [K04468; EC 2.7.11.24]
* tcf7l1 (100553130): transcription factor 7 like 1 [K04490]
* tcf7l2 (100561311): transcription factor 7 like 2 [K04491]
* 100563899: transcription factor 7-like 2 [K04491]
* lef1 (100556215): lymphoid enhancer binding factor 1 [K04492]
* crebbp (100563301): CREB binding protein [K04498; EC 2.3.1.48]
* ep300 (100566746): E1A binding protein p300 [K04498; EC 2.3.1.48]
* smad4 (100552093): SMAD family member 4 [K04501]
* 100552508: transforming protein RhoA [K04513]
* rhoa (100566989): ras homolog family member A [K04513]
* rock1 (100558337): Rho associated coiled-coil containing protein kinase 1 [K04514; EC 2.7.11.39]
* insr (100567954): insulin receptor [K04527; EC 2.7.10.1]
* tgfbr1 (100566944): transforming growth factor beta receptor 1 [K04674; EC 2.7.11.30]
* smurf2 (100552537): SMAD specific E3 ubiquitin protein ligase 2 [K04678; EC 2.3.2.26]
* smurf1 (100556808): SMAD specific E3 ubiquitin protein ligase 1 [K04678; EC 2.3.2.26]
* erbb2 (100565910): erb-b2 receptor tyrosine kinase 2 [K05083; EC 2.7.10.1]
* igf1r (100554064): insulin like growth factor 1 receptor [K05087; EC 2.7.10.1]
* met (100561443): MET proto-oncogene, receptor tyrosine kinase [K05099; EC 2.7.10.1]
* 100560478: brain-specific angiogenesis inhibitor 1-associated protein 2 [K05627]
* baiap2 (100564969): BAI1 associated protein 2 [K05627]
* cdh1 (100558436): cadherin 1, type 1, E-cadherin [K05689]
* ctnnd1 (100555581): catenin (cadherin-associated protein), delta 1 [K05690]
* ctnna2 (100555343): catenin alpha [K05691]
* ctnna3 (100561456): catenin alpha [K05691]
* ctnna1 (100566983): catenin alpha [K05691]
* actb (100337533): actin beta [K05692]
* actg1 (100564373): actin gamma 1 [K05692]
* 100567488: actin, cytoplasmic type 5 [K05692]
* 100568076: actin, clone 302 [K05692]
* ptprm (100556603): receptor-type tyrosine-protein phosphatase mu [K05693; EC 3.1.3.48]
* ptprm (100564083): receptor-type tyrosine-protein phosphatase mu [K05693; EC 3.1.3.48]
* ptprb (100567589): receptor-type tyrosine-protein phosphatase beta [K05694; EC 3.1.3.48]
* ptprf (100566297): receptor-type tyrosine-protein phosphatase F [K05695; EC 3.1.3.48]
* ptpn1 (100556985): tyrosine-protein phosphatase non-receptor type 1 [K05696; EC 3.1.3.48]
* 100560131: tyrosine-protein phosphatase non-receptor type 6 [K05697; EC 3.1.3.48]
* ptpn6 (100568003): tyrosine-protein phosphatase non-receptor type 6 [K05697; EC 3.1.3.48]
* ptprj (100559572): receptor-type tyrosine-protein phosphatase eta [K05698; EC 3.1.3.48]
* actn1 (100553987): actinin alpha 1 [K05699]
* actn4 (100566396): actinin alpha 4 [K05699]
* vcl (100564007): vinculin [K05700]
* tjp1 (100562712): tight junction protein 1 [K05701]
* afdn (100564963): afadin [K05702]
* fyn (100559709): FYN proto-oncogene, Src family tyrosine kinase [K05703; EC 2.7.10.2]
* src (100558035): SRC proto-oncogene, non-receptor tyrosine kinase [K05704; EC 2.7.10.2]
* yes1 (100559457): YES proto-oncogene 1, Src family tyrosine kinase [K05705; EC 2.7.10.2]
* snai2 (100560272): snail family transcriptional repressor 2 [K05706]
* snai1 (100566679): snail family transcriptional repressor 1 [K05707]
* was (100565618): Wiskott-Aldrich syndrome [K05747]
* wasf2 (100551568): WAS protein family, member 2 [K05748]
* wasf1 (100558519): WAS protein family, member 1 [K05753]
* nectin1 (100564991): poliovirus receptor-related protein 1 [K06081]
* farp2 (100559843): FERM, RhoGEF and pleckstrin domain protein 2 [K06082]
* wasf3 (100552149): WAS protein family, member 3 [K06083]
* 100564556: WAS protein family, member 3 [K06083]
* lmo7 (100561689): F-box protein 20 [K06084]
* ssx2ip (100554173): synovial sarcoma, X breakpoint 2 interacting protein [K06085]
* 103277727: synovial sarcoma, X breakpoint 2 interacting protein [K06085]
* sorbs1 (100566321): sorbin and SH3 domain containing 1 [K06086]
* pvrl2 (100563439): poliovirus receptor-related protein 2 [K06531]
* nectin2 (107982278): poliovirus receptor-related protein 2 [K06531]
* cdh5 (100567792): cadherin 5, type 2, VE-cadherin [K06533]
* nectin3 (100560246): poliovirus receptor-related protein 3 [K06592]
* rap1b (100553457): RAP1B, member of RAS oncogene family [K07836]
* rac2 (100557692): ras-related C3 botulinum toxin substrate 2 (rho family, small GTP binding protein Rac2) [K07860]
* rac3 (100568092): ras-related C3 botulinum toxin substrate 3 (rho family, small GTP binding protein Rac3) [K07861]
* fer (100554562): FER tyrosine kinase [K08889; EC 2.7.10.2]
* myl2 (100566191): myosin regulatory light chain 2 [K10351]
* myl5 (100560522): myosin regulatory light chain 5 [K12753]
* myl7 (100567011): myosin regulatory light chain 7 [K12754]
* myl9 (100567783): myosin light chain 9 [K12755]
* myl10 (100561920): myosin regulatory light chain 10 [K12756]
* myl12b (100565496): myosin regulatory light chain 2, smooth muscle minor isoform [K12757]
* myl11 (100559161): myosin light chain, phosphorylatable, fast skeletal muscle [K12758]
* acp1 (100565351): acid phosphatase 1, soluble [K14394; EC 3.1.3.2, 3.1.3.48]
* iqgap1 (100551905): IQ motif containing GTPase activating protein 1 [K16848]
* rock2 (100562729): Rho associated coiled-coil containing protein kinase 2 [K17388; EC 2.7.11.39]
* krit1 (100566369): Krev interaction trapped protein 1 [K17705]
* pdcd10 (100552514): programmed cell death 10 [K18269]
* arhgap29 (100565498): Rho GTPase activating protein 29 [K20644]
* wasl (100551675): Wiskott-Aldrich syndrome like [K23612]
* 103277938: neural Wiskott-Aldrich syndrome protein [K23612]
* heg1 (100557143): protein HEG [K24472]
* ccm2 (100552037): cerebral cavernous malformations 2 [K26416]
* radil (100556546): Ras-associating and dilute domain-containing protein [K26418]
